Organism: Solanum lycopersicum
Source: MapMan bin assignment (PLAZA 5.0)

Genes assigned to this bin (2):
- LOC101256355 (pyruvate dehydrogenase E1 component subunit alpha-3, chloroplastic)
- LOC101256654 (pyruvate dehydrogenase E1 component subunit alpha-3, chloroplastic)

MapMan bin: Lipid metabolism > fatty acid biosynthesis > acetyl-CoA generation > plastidial pyruvate dehydrogenase complex > E1 pyruvate dehydrogenase subcomplex > subunit alpha
Identifier: 5.1.2.2.1.1
Parent bin: Lipid metabolism > fatty acid biosynthesis > acetyl-CoA generation > plastidial pyruvate dehydrogenase complex > E1 pyruvate dehydrogenase subcomplex
